MapMan bin: Photosynthesis > photorespiration
Species: Vanilla planifolia
Database: MapMan bin assignment (PLAZA 5.0)
Identifier: 1.3
Parent bin: Photosynthesis
Child terms with annotated genes: Photosynthesis > photorespiration > phosphoglycolate phosphatase (2); Photosynthesis > photorespiration > glycolate oxidase (2); Photosynthesis > photorespiration > aminotransferase activities (1); Photosynthesis > photorespiration > glycine decarboxylase complex (6); Photosynthesis > photorespiration > serine hydroxymethyltransferase (SHM) (3); Photosynthesis > photorespiration > hydroxypyruvate reductase activities (2); Photosynthesis > photorespiration > glycerate kinase (2)

Photosynthesis > photorespiration > phosphoglycolate phosphatase (2):
- HPP92_026389
- HPP92_013585

Photosynthesis > photorespiration > glycolate oxidase (2):
- HPP92_017704
- HPP92_018625

Photosynthesis > photorespiration > aminotransferase activities (1):
HPP92_001014

Photosynthesis > photorespiration > glycine decarboxylase complex (6):
HPP92_004130, HPP92_006466, HPP92_015251, HPP92_018273, HPP92_021389, HPP92_021609

Photosynthesis > photorespiration > serine hydroxymethyltransferase (SHM) (3):
HPP92_013746 HPP92_019386 HPP92_027480

Photosynthesis > photorespiration > hydroxypyruvate reductase activities (2):
- HPP92_003933
- HPP92_022190

Photosynthesis > photorespiration > glycerate kinase (2):
HPP92_011481, HPP92_011544
